A KEGG organism pathway
Organism: Rothia amarae (Prokaryotes > Bacteria > Actinomycetota > Rothia)
Projected from a reference pathway through KEGG orthologs, so not all of it need apply to this organism.
Only part of this genome's gene assignments is listed here.

Interactions and regulation (reference wiring, genes placed by orthology)
* Key: -> activation, -| inhibition, => induced expression, =| repressed expression, --- binding, -+- dissociation, ..> indirect effect, -/- lost interaction, ... state change.
* Orthophosphate is linked to the complex of pstA + pstC + pstS (relation type not given)
* Molybdate is linked to modA (relation type not given)
* Betaine/Choline/L-Proline is linked to the complex of IDM48_10120 [opuBD] + IDM48_03520 [opuC] (relation type not given)
* Glutathione is linked to IDM48_09925 [gsiB] (relation type not given)

Genes
* modA (IDM48_03000): molybdate transport system substrate-binding protein [K02020]
* pstC (IDM48_01580): phosphate transport system permease protein [K02037]
* pstA (IDM48_01585): phosphate transport system permease protein [K02038]
* pstS (IDM48_01575): phosphate transport system substrate-binding protein [K02040]
* IDM48_03520: hypothetical protein [K05845]
* IDM48_10120: ABC transporter permease [K05846]
* IDM48_09925: ABC transporter family substrate-binding protein [K13889]
* cydC (IDM48_06990): ATP-binding cassette, subfamily C, bacterial CydCD [K16014]

The pathway described above: ABC transporters - Rothia amarae
KEGG pathway rama02010
Class: Environmental Information Processing > Membrane transport

The ATP-binding cassette (ABC) transporters form one of the largest known protein families, and are widespread in bacteria, archaea, and eukaryotes. They couple ATP hydrolysis to active transport of a wide variety of substrates such as ions, sugars, lipids, sterols, peptides, proteins, and drugs. The structure of a prokaryotic ABC transporter usually consists of three components; typically two integral membrane proteins each having six transmembrane segments, two peripheral proteins that bind and hydrolyze ATP, and a periplasmic (or lipoprotein) substrate-binding protein. Many of the genes for the three components form operons as in fact observed in many bacterial and archaeal genomes. On the other hand, in a typical eukaryotic ABC transporter, the membrane spanning protein and the ATP-binding protein are fused, forming a multi-domain protein with the membrane-spanning domain (MSD) and the nucleotide-binding domain (NBD).
